# Protein biosynthesis > organelle machinery > mitochondrial ribosome > small ribosomal subunit proteome > component mtRPS18

Organism: Salvia bowleyana
Source: MapMan bin assignment (PLAZA 5.0)

Genes assigned to this bin (1):
- SalBow6G3913

Identifier: 17.7.1.2.16
Parent bin: Protein biosynthesis > organelle machinery > mitochondrial ribosome > small ribosomal subunit proteome
